Organism: Arenibacter troitsensis. Proteins placed by automatic annotation (unreviewed entries).

Sub-pathway: dUMP from dCTP (dUTP route)
Step 2 of 2: dUTP diphosphatase (EC 3.6.1.23). Genes: dut (SAMN03080602_03218, A0A1X7KRT3)
  dUTP + H2O = dUMP + diphosphate + H(+) [RHEA:10248]

Pathway: dUMP biosynthesis (pyrimidine metabolism) in Arenibacter troitsensis.
